Organism: Sodalis ligni. Proteins placed by automatic annotation (unreviewed entries).

Sub-pathway: ADP-L-glycero-beta-D-manno-heptose from D-glycero-beta-D-manno-heptose 7-phosphate
Step 3 of 4: D-glycero-beta-D-manno-heptose 1-phosphate adenylyltransferase (EC 2.7.7.70); D-glycero-beta-D-manno-heptose-7-phosphate kinase (EC 2.7.1.167). Genes: hldE (EZJ58_2846, A0A4R1NBK7)
  D-glycero-beta-D-manno-heptose 1-phosphate + ATP + H(+) = ADP-D-glycero-beta-D-manno-heptose + diphosphate [RHEA:27465]
  D-glycero-beta-D-manno-heptose 7-phosphate + ATP = D-glycero-beta-D-manno-heptose 1,7-bisphosphate + ADP + H(+) [RHEA:27473]
Step 4 of 4: ADP-glyceromanno-heptose 6-epimerase (EC 5.1.3.20). Genes: hldD (EZJ58_3762, A0A4R1NL94)
  ADP-D-glycero-beta-D-manno-heptose = ADP-L-glycero-beta-D-manno-heptose [RHEA:17577]

Pathway: ADP-L-glycero-beta-D-manno-heptose biosynthesis (nucleotide-sugar biosynthesis) in Sodalis ligni.
